L-methionine biosynthesis via de novo pathway in Adlercreutzia rubneri

Class: Amino-acid biosynthesis. Proteins placed by automatic annotation (unreviewed entries).

Sub-pathway: L-homoserine from L-aspartate
Step 1 of 3: aspartate kinase (EC 2.7.2.4). Genes: GO707_04765 (A0A3E2EFQ6)
  L-aspartate + ATP = 4-phospho-L-aspartate + ADP [RHEA:23776]
Step 2 of 3: aspartate-semialdehyde dehydrogenase (EC 1.2.1.11). Genes: asd (GO707_04760, A0A7K1T4H5)
  L-aspartate 4-semialdehyde + phosphate + NADP(+) = 4-phospho-L-aspartate + NADPH + H(+) [RHEA:24284]
Step 3 of 3: homoserine dehydrogenase (EC 1.1.1.3). Genes: GO707_10005 (A0A7K1T7E0)
  L-homoserine + NAD(+) = L-aspartate 4-semialdehyde + NADH + H(+) [RHEA:15757]
  L-homoserine + NADP(+) = L-aspartate 4-semialdehyde + NADPH + H(+) [RHEA:15761]

Sub-pathway: L-methionine from L-homocysteine (MetH route)
Step 1 of 1: methionine synthase (EC 2.1.1.13). Genes: GO707_03370 (A0A7K1T3P9)
  (6S)-5-methyl-5,6,7,8-tetrahydrofolate + L-homocysteine = (6S)-5,6,7,8-tetrahydrofolate + L-methionine [RHEA:11172]

Sub-pathway: O-acetyl-L-homoserine from L-homoserine
Step 1 of 1: homoserine O-acetyltransferase (EC 2.3.1.31). Genes: metA (GO707_09925, A0A7K1T7D7)
  L-homoserine + acetyl-CoA = O-acetyl-L-homoserine + CoA [RHEA:13701]
